L-phenylalanine degradation in Nonomuraea phyllanthi

Class: Amino-acid degradation. Proteins placed by automatic annotation (unreviewed entries).

Other members. Genes: fahA (FH608_029765, A0A5C4W1T2)
